Glycolysis in Caproiciproducens galactitolivorans

Class: Carbohydrate degradation. Proteins placed by automatic annotation (unreviewed entries).

Sub-pathway: D-glyceraldehyde 3-phosphate and glycerone phosphate from D-glucose
Step 2 of 4: glucose-6-phosphate isomerase (EC 5.3.1.9). Genes: pgiB (CAGA_14970, A0A4Z0YC97)
  alpha-D-glucose 6-phosphate = beta-D-fructose 6-phosphate [RHEA:11816]
Step 3 of 4: 6-phosphofructokinase (EC 2.7.1.11). Genes: pfkA_2 (CAGA_04860, A0A4Z0Y2W7), pfkA_1 (CAGA_02300, A0A4Z0YJK9)
  beta-D-fructose 6-phosphate + ATP = beta-D-fructose 1,6-bisphosphate + ADP + H(+) [RHEA:16109]

Sub-pathway: D-glyceraldehyde 3-phosphate from glycerone phosphate
Step 1 of 1: triose-phosphate isomerase (EC 5.3.1.1). Genes: pgk (CAGA_19980, A0A4Z0Y943), tpiA (CAGA_08600, A0A4Z0YC16)
  D-glyceraldehyde 3-phosphate = dihydroxyacetone phosphate [RHEA:18585]

Sub-pathway: pyruvate from D-glyceraldehyde 3-phosphate
Step 2 of 5: phosphoglycerate kinase (EC 2.7.2.3). Genes: pgk (CAGA_08610, A0A4Z0Y0T5)
  (2R)-3-phosphoglycerate + ATP = (2R)-3-phospho-glyceroyl phosphate + ADP [RHEA:14801]
Step 3 of 5: phosphoglycerate mutase (2,3-diphosphoglycerate-dependent) (EC 5.4.2.11); phosphoglycerate mutase (2,3-diphosphoglycerate-independent) (EC 5.4.2.12). Genes: gpmI (CAGA_08590, A0A4Z0Y3Q4)
  (2R)-2-phosphoglycerate = (2R)-3-phosphoglycerate [RHEA:15901]
Step 4 of 5: phosphopyruvate hydratase (EC 4.2.1.11). Genes: eno (CAGA_10650, A0A4Z0YJE5)
  (2R)-2-phosphoglycerate = phosphoenolpyruvate + H2O [RHEA:10164]
Step 5 of 5: pyruvate kinase (EC 2.7.1.40). Genes: pyk (CAGA_18420, A0A4Z0YA46)
  pyruvate + ATP = phosphoenolpyruvate + ADP + H(+) [RHEA:18157]
